D-ribose degradation in Canicola haemoglobinophilus

Class: Carbohydrate metabolism. Proteins placed by automatic annotation (unreviewed entries).

Sub-pathway: D-ribose 5-phosphate from beta-D-ribopyranose
Step 1 of 2: D-ribose pyranase (EC 5.4.99.62). Genes: rbsD (NCTC1659_01211, A0A1V4B2J3)
  beta-D-ribopyranose = beta-D-ribofuranose [RHEA:25432]
Step 2 of 2: ribokinase (EC 2.7.1.15). Genes: rbsK_2 (NCTC1659_01215, A0A1V4B2I9)
  D-ribose + ATP = D-ribose 5-phosphate + ADP + H(+) [RHEA:13697]

Not placed at a step:
Member: deoxyribokinase (EC 2.7.1.229). Genes: rbsK_3 (NCTC1659_01459, A0A1V4B196)
  2-deoxy-D-ribose + ATP = 2-deoxy-D-ribose 5-phosphate + ADP + H(+) [RHEA:30871]
